Pathway: Toll and Imd signaling pathway - Astyanax mexicanus (Mexican tetra)
KEGG pathway amex04624
Organism: Astyanax mexicanus (Mexican tetra) (Eukaryotes > Animals > Fishes > Characiformes)
The steps and any description are KEGG's general ones. This genome's genes are matched to them by orthology.
Class: Organismal Systems > Immune system

## Interactions and regulation (reference wiring, genes placed by orthology)
  Key: -> activation, -| inhibition, => induced expression, =| repressed expression, --- binding, -+- dissociation, ..> indirect effect, -/- lost interaction, ... state change.
  irak4 --- myd88; irak1
  irak1 -> nfkbiaa/nfkbiab (phosphorylation)
  nfkbiaa/nfkbiab --- rel
  fbxw11a/fbxw11b -> nfkbiaa/nfkbiab (ubiquitination)
  duox -> Hydrogen peroxide
  mapk14b group (mapk14b, mapk11, mapk12b, mapk12a, mapk13, mapk14a, zgc:171775) -> atf2 (phosphorylation)
  ube2d4 group (ube2d4, ube2d1a, ube2d1b, ube2d3, ube2d2, ube2d2l, 103023842 [UBE2D]) --- peds1b/ube2v2/ube2v1; birc2
  peds1b/ube2v2/ube2v1 --- ube2na
  birc2 --- ube2na
  birc2 --- casp22 group (casp22, casp8, casp10, 103035342 [CASP8], 103036076 [CASP8]) (ubiquitination)
  casp22 group --- fadd
  map3k7 -> map2k7 (phosphorylation)
  map3k7 --- tab2
  map2k7 -> mapk8a group (mapk8a, mapk9, mapk8b, mapk10) (phosphorylation)
  ikbkb -> nfkb1 (phosphorylation)
  faf1 -| nfkb1

## Genes
  pglyrp6 (111191052): peptidoglycan recognition protein [K01446]
  fadd (103022073): protein FADD [K02373]
  nfkb1 (103038869): nuclear factor NF-kappa-B p105 subunit [K02580]
  fbxw11a (103028966): F-box and WD repeat domain-containing 11-A isoform X1 [K03362]
  fbxw11b (103029337): F-box and WD repeat domain-containing 11-B [K03362]
  casp22 (103021896): caspase-8-like [K04398; EC 3.4.22.61]
  103035342: caspase-8-like [K04398; EC 3.4.22.61]
  103036076: caspase-7 [K04398; EC 3.4.22.61]
  casp8 (103036379): caspase-8 [K04398; EC 3.4.22.61]
  casp10 (103037118): caspase-8 isoform X1 [K04398; EC 3.4.22.61]
  tab2 (103032786): TGF-beta-activated kinase 1 and MAP3K7-binding protein 2 isoform X1 [K04404]
  map3k7 (103039333): mitogen-activated protein kinase kinase kinase 7 isoform X1 [K04427; EC 2.7.11.25]
  map3k4 (103046281): mitogen-activated protein kinase kinase kinase 4 isoform X1 [K04428; EC 2.7.11.25]
  map2k7 (103024363): dual specificity mitogen-activated protein kinase kinase 7 isoform X1 [K04431; EC 2.7.12.2]
  mapk8a (103034138): mitogen-activated protein kinase 8 isoform X3 [K04440; EC 2.7.11.24]
  mapk9 (103035319): mitogen-activated protein kinase 9 isoform X1 [K04440; EC 2.7.11.24]
  mapk8b (103040580): mitogen-activated protein kinase 8 isoform X1 [K04440; EC 2.7.11.24]
  mapk10 (103043065): mitogen-activated protein kinase 10 isoform X1 [K04440; EC 2.7.11.24]
  mapk14b (103028137): mitogen-activated protein kinase 14B isoform X1 [K04441; EC 2.7.11.24]
  mapk11 (103035641): mitogen-activated protein kinase 11 [K04441; EC 2.7.11.24]
  mapk12b (103035956): mitogen-activated protein kinase 12b [K04441; EC 2.7.11.24]
  mapk12a (103040333): mitogen-activated protein kinase 12 [K04441; EC 2.7.11.24]
  zgc:171775 (103042110): STKc_p38 domain-containing protein [K04441; EC 2.7.11.24]
  mapk13 (103043112): mitogen-activated protein kinase 13 [K04441; EC 2.7.11.24]
  mapk14a (103046996): mitogen-activated protein kinase 14A isoform X1 [K04441; EC 2.7.11.24]
  june (103021920): junE proto-oncogene, AP-1 transcription factor subunit [K04448]
  jun (103026868): transcription factor AP-1 [K04448]
  atf2 (103028069): cyclic AMP-dependent transcription factor ATF-2 [K04450]
  myd88 (103044166): myeloid differentiation primary response protein MyD88 [K04729]
  irak1 (103044222): interleukin-1 receptor-associated kinase 1 [K04730; EC 2.7.11.1]
  irak4 (103046249): interleukin-1 receptor-associated kinase 4 [K04733; EC 2.7.11.1]
  nfkbiaa (103038271): nuclear factor of kappa light polypeptide gene enhancer in B-cells inhibitor, alpha a [K04734]
  nfkbiab (103043190): nuclear factor of kappa light polypeptide gene enhancer in B-cells inhibitor, alpha b [K04734]
  ube2d4 (103022237): ubiquitin-conjugating enzyme E2 D4 [K06689; EC 2.3.2.23]
  103023842: ubiquitin-conjugating enzyme E2 D2 [K06689; EC 2.3.2.23]
  ube2d1a (103029158): ubiquitin-conjugating enzyme E2 D1a isoform X3 [K06689; EC 2.3.2.23]
  ube2d1b (103029965): ubiquitin-conjugating enzyme E2 D1b [K06689; EC 2.3.2.23]
  ube2d3 (103035280): ubiquitin-conjugating enzyme E2 D3 isoform X1 [K06689; EC 2.3.2.23]
  ube2d2 (103035351): ubiquitin-conjugating enzyme E2 D2 [K06689; EC 2.3.2.23]
  ube2d2l (103039786): ubiquitin-conjugating enzyme E2D 2 (UBC4/5 homolog, yeast), like isoform X1 [K06689; EC 2.3.2.23]
  ikbkb (103040024): inhibitor of nuclear factor kappa-B kinase subunit beta [K07209; EC 2.7.11.10]
  rel (103026722): c-Rel proto-oncogene protein [K09254]
  ank2b (103023189): ankyrin-2 isoform X1 [K09255]
  ank2a (103030885): ankyrin-2-like isoform X1 [K09255]
  ube2na (103021524): ubiquitin-conjugating enzyme E2Na [K10580; EC 2.3.2.23]
  peds1b (103028470): ubiquitin-conjugating enzyme E2 variant [K10704]
  ube2v2 (103033870): ubiquitin-conjugating enzyme E2 variant [K10704]
  ube2v1 (103044311): ubiquitin-conjugating enzyme E2 variant [K10704]
  duox (103026091): dual oxidase 1 [K13411; EC 1.6.3.1, 1.11.1.-]
  birc2 (103025481): baculoviral IAP repeat-containing protein 2 isoform X1 [K16060]
  faf1 (103023717): FAS-associated factor 1 [K20703]
